Base excision repair - Corynebacterium wankanglinii
KEGG pathway cwk03410
Organism: Corynebacterium wankanglinii (Prokaryotes > Bacteria > Actinomycetota > Corynebacterium)
Genes are placed on KEGG's reference pathway by orthology. The organism may not use every step.
Class: Genetic Information Processing > Replication and repair

[Genes]
- nth (IA203_01490): endonuclease III [K10773; EC 3.2.2.-, 4.2.99.18]
- IA203_05910: uracil-DNA glycosylase [K03648; EC 3.2.2.27]
- IA203_00150: Fpg/Nei family DNA glycosylase [K10563; EC 3.2.2.23, 4.2.99.18]
- IA203_04050: DNA-3-methyladenine glycosylase I [K01246; EC 3.2.2.20]
- IA203_05635: mismatch-specific DNA-glycosylase [K03649; EC 3.2.2.28]
- polA (IA203_05970): DNA polymerase I [K02335; EC 2.7.7.7]
- ligA (IA203_05595): NAD-dependent DNA ligase LigA [K01972; EC 6.5.1.2]
